Organism: Theobroma cacao
Source: CocoaCyc enzyme list, placed on PMN pathways by enzyme name (computationally predicted pathway/genome database)

Steps:
1. starch + n ATP + n H2O => a 6-phosphogluco-amylopectin + n AMP + n phosphate (EC 2.7.9.4)
   no enzyme is linked to this step in the database
2. a 6-phosphogluco-amylopectin + n ATP + n H2O => a 6-phosphogluco-3-phosphogluco-amylopectin + n AMP + n phosphate (EC 2.7.9.5)
   enzyme: 6-phosphoglucan starch, water dikinase, encoded by Thecc.04G188100
3. a 6-phosphogluco-3-phosphogluco-amylopectin + n H2O => an exposed unphosphorylated, unbranched malto-oligosaccharide tail on amylopectin + n phosphate (EC 3.1.3)
   enzyme: 6-phosophogluco-3-phosphogluco-starch phosphatase, encoded by Thecc.10G091400
4. a 6-phosphogluco-amylopectin + n H2O => an exposed unphosphorylated, unbranched malto-oligosaccharide tail on amylopectin + n phosphate (EC 3.1.3)
   enzyme: 6-phosophogluco-starch phosphatase, encoded by Thecc.10G091400
   follows step 1
5. an exposed unphosphorylated, unbranched malto-oligosaccharide tail on amylopectin + n H2O => maltose + an exposed unphosphorylated, (α-1,6)-branched malto-oligosaccharide tail on amylopectin (EC 3.2.1.2)
   no enzyme is linked to this step in the database
   follows step 3
6. an exposed unphosphorylated, (α-1,6)-branched malto-oligosaccharide tail on amylopectin + n H2O => amylopectin + n linear malto-oligosaccharide (EC 3.2.1.68)
   no enzyme is linked to this step in the database
   follows step 7
7. a linear malto-oligosaccharide + H2O => a linear malto-oligosaccharide + maltose (EC 3.2.1.2)
   no enzyme is linked to this step in the database
8. a glucan + maltotriose <=> a glucan + D-glucopyranose (EC 2.4.1.25)
   no enzyme is linked to this step in the database
9. an exposed unphosphorylated, unbranched malto-oligosaccharide tail on amylopectin + n H2O => amylopectin + maltose (EC 3.2.1.2)
   no enzyme is linked to this step in the database
   follows step 3, 4

Genes (2): Thecc.04G188100, Thecc.10G091400

This is the pathway starch degradation II

Identifier: PWY-6724
Synonyms: starch mobilization in chloroplast stroma; transitory starch degradation in chloroplast stroma; starch degradation in chloroplast stroma
Pathway class: Starch Degradation
Linked pathways: starch -> starch biosynthesis; D-GLUCOSE -> to cytosol -> sucrose biosynthesis I (from photosynthesis)
Evidence in the reference record: computational, experimental
References: PMID 12508068, 10907795, 15286293, 20443193, 11468361, 9750347, 9761796, 11359613, 12508060, 10652124, 20192737, 17631522, 20018599, 19141707

Summary (from the reference record of this pathway):
General Background Plants accumulate and mobilize starch in both photosynthetic tissue (leaves) and non-photosynthetic storage tissues (such as tuber and seed endosperm). In leaves, starch is synthesized during the light period and is degraded during the dark period. In storage tissues, starch is degraded during tuber sprouting and seed germinating. Except for seed endosperm where starch degradation occurs in an acellular tissue, starch degradation generally occurs in the plastids (chloroplast of leaves and amyloplast of tubers) where starch accumulates. Isoforms of the starch degradation enzymes are also found and in many cases abundant in extra-plastidic subcellular locations in leaves and tubers. Their physiological functions are not well understood [PMID 20192737]. About This Pathway In leaves, starch biosynthesis leads to the formation of granules in the chloroplast stroma during the light period and the granules are degraded during the dark period. The starch granules have very complex structures. Starch is composed of two different polyglucan chains, amylopectins and α-amyloses. The amylopectin chains form double helices that are tightly packed in layers of crystalline lamellae. Starch degradation must proceed from the outside of these granules and requires the disruption of the tight association between amylopectin chains [PMID 20192737]. Recent work has helped to reveal multiple enzymes that are involved in making the exterior polyglucan chains on the starch polymers more accessible to hydrolytic degradation. Notably, in Arabidopsis two enzymes, glucan, water dikinase (GWD) [PMID 16914145, 17666166] and phosphoglucan, water dikinase (PWD) [PMID 15686522, 15618411] sequentially catalyze the addition of phosphate to the C6 and then the C3 residues of glucosyl residues in the amylopectin chains to move them from an insoluble to a soluble state [PMID 19325165, 20192737]. The SEX4 glucan phosphatase can help to make these soluble chains better substrates for the hydrolytic activity of β-amylases by removing the phosphates residues [PMID 20192737]. β-amylases such as BAM3 remove maltose units from the α-1,4-linked unbranched chains of the amylopectin. Maltose is then transported out of the chloroplast for inclusion in various cytosolic sugar metabolism pathways. As BAM3 and other chloroplastic β-amylases release maltose from the exposed chains, they eventually encounter branch points introduced by α-1,6-linked glucosyl residues. Glucoses linked in this manner are not substrates for β-amylases so these enzymes cannot act on the exposed chains again until a debranching enzyme, such as isoamylase 3 (ISA3) removes the α-1,6 linkages. Chloroplastic β-amylases can then continue to release maltose units for export. Malto-oligosaccharide chains containing fewer than four glucosyl residues can be acted on by DPE1 or other chloroplastic disproportionating enzymes to release glucose. This glucose is also be transported to the cytosol for use in sugar metabolism [PMID 20192737]. Though it is not depicted in this pathway, Chloroplastic β-amylases enzymes also likey act on any α-1,4-linked-malto-oligosaccharide chains that are free in the stroma that contain at least four glucose residues [PMID 20192737]. In some species, including Chlamydomonas reinhardtii [PMID 17018036]and Oryza sativa (rice) [PMID 18621947], the malto-oligosaccharides may also be broken down to α-D-glucose 1-phosphate by malto-oligosaccharide phosphorylase enzymes (see reaction). Although a chloroplastic enzyme with this activity can be found in Arabidopsis (PHS1), there is no evidence that it actually participates in starch degradation in that species [PMID 15173560]. In general, the potential in planta role of these enzymes in starch degradation remains a matter of on-going debate and investigation [PMID 20192737].
